diacylglycerol and triacylglycerol biosynthesis

Organism: Tarenaya hassleriana
Source: SpiderflowerCyc enzyme list, placed on PMN pathways by enzyme name (computationally predicted pathway/genome database)

Reactions in order:
1. an acyl-CoA + sn-glycerol 3-phosphate => a 2-lysophosphatidate + coenzyme A (EC 2.3.1.15; RXN-1381)
   enzyme: acyl-CoA:sn-glycerol-3-phosphate 1-O-acyltransferase, encoded by LOC104812759, LOC104814413, LOC104815918, LOC104819684, LOC104823129, LOC104823385, LOC104800824, LOC104801308, LOC104801309, LOC104826234, LOC104826829, LOC104806599, LOC104807394
2. an acyl-CoA + a 2-lysophosphatidate => a phosphatidate + coenzyme A (EC 2.3.1.51; RXN-1623)
   enzyme: acyl-CoA:1-acyl-sn-glycerol-3-phosphate 2-O-acyltransferase, encoded by LOC104813847, LOC104800068, LOC104824457, LOC104802313, LOC104803540, LOC104804855, LOC104806457, LOC104806900, LOC104817906
3. H2O + a phosphatidate => phosphate + a 1,2-diacyl-sn-glycerol (EC 3.1.3.4; PHOSPHATIDATE-PHOSPHATASE-RXN)
   enzyme: phosphatidate phosphatase, encoded by LOC104812577, LOC104813682, LOC104816297, LOC104816326, LOC104819202, LOC104820378, LOC104820937, LOC104822848, LOC104823241, LOC104823983, LOC104824156, LOC104802772, LOC104826672, LOC104827164
   follows step 4
4. CTP + a 1,2-diacyl-sn-glycerol => CDP + a phosphatidate + H+ (EC 2.7.1.174; RXN-12959)
   no enzyme is linked to this step in the database
5. 2 1,2-diacyl-sn-glycerol <=> a triacyl-sn-glycerol + a 2-acylglycerol (EC 2.3.1; RXN-12383)
   no enzyme is linked to this step in the database
   follows step 3
6. a phosphatidylcholine + a 1,2-diacyl-sn-glycerol => a triacyl-sn-glycerol + a 2-lysophosphatidylcholine (EC 2.3.1.158; RXN-1641)
   enzyme: Phospholipid:diacylglycerol acyltransferase, encoded by LOC104814810, LOC104799356, LOC104826048, LOC104809891
   follows step 3
7. a 1,2-diacyl-sn-glycerol + an acyl-CoA => a triacyl-sn-glycerol + coenzyme A (EC 2.3.1.20; DIACYLGLYCEROL-O-ACYLTRANSFERASE-RXN)
   enzyme: acyl-CoA:diacylglycerol acyltransferase, encoded by LOC104811919, LOC104811920, LOC104814629, LOC104820018, LOC104821364, LOC104821371, LOC104798894, LOC104799356, LOC104799976, LOC104799977, LOC104823992, LOC104825144, LOC104802618, LOC104805313, LOC104808245, LOC104809891
   follows step 3

Genes (54): LOC104812759, LOC104814413, LOC104815918, LOC104819684, LOC104823129, LOC104823385, LOC104800824, LOC104801308, LOC104801309, LOC104826234, LOC104826829, LOC104806599, LOC104807394, LOC104813847, LOC104800068, LOC104824457, LOC104802313, LOC104803540, LOC104804855, LOC104806457, LOC104806900, LOC104817906, LOC104812577, LOC104813682, LOC104816297, LOC104816326, LOC104819202, LOC104820378, LOC104820937, LOC104822848, LOC104823241, LOC104823983, LOC104824156, LOC104802772, LOC104826672, LOC104827164, LOC104814810, LOC104799356, LOC104826048, LOC104809891, LOC104811919, LOC104811920, LOC104814629, LOC104820018, LOC104821364, LOC104821371, LOC104798894, LOC104799976, LOC104799977, LOC104823992, LOC104825144, LOC104802618, LOC104805313, LOC104808245

Identifier: TRIGLSYN-PWY
Synonyms: triglyceride biosynthesis; Kennedy pathway; TAG biosynthesis
Pathway class: Fatty Acid and Lipid Biosynthesis
Linked pathways: a triacyl-sn-glycerol -> triacylglycerol degradation
Evidence in the reference record: experimental
References: PMID 22910056, 16135509, 2542283, 19150427

Summary (from the reference record of this pathway):
Triacylglycerol (TAG) is the major lipid reserve in plants and animals. The assembly of TAG occurs in the endoplasmic reticulum (ER). Four consecutive reactions are catalyzed by ER membrane bound enzymes. The two intermediates, phosphatidate and 1,2-diacylglycerol, are also substrates for the synthesis of membrane lipids glycosylglycerides and phosphoglycerides. Thus, the last step in the pathway, catalyzed by diacylglycerol acyltransferase, is the only dedicated step in triacylglycerol synthesis. The traditional Kennedy pathway does not include the reaction (EC 2.3.1.158, phospholipid:diacylglycerol acyltransferase, PDAT) where phospholipid is utilized as the acyl donor in TAG formation. The role of the PDAT route in TAG biosynthesis was clearly shown in yeast[PMID 10829075]. PDAT activity in plants was demonstrated in a few oil seed plants including caster bean[PMID 10829075]. The caster bean seeds have a high content of ricinoleat in the seed oil. Ricinoleat and other unusual fatty acids are modified from acyl groups linked to phospholipids, and transferred to TAG afterwards. PDAT was proposed playing an important role in the last step. However, the contribution of PDAT to TAG biosynthesis in other plants is not clear. Overexpressing or knockout of the Arabidopsis PDAT had no effect on TAG biosynthesis[PMID 15247387, 15907694]. The constitution of different species of saturated and unsaturated fatty acids at the sn-1, sn-2, and sn-3 positions of the glycerol backbone varies among different plants, and is determined by substrate specificities of the three acyltransferases involved in this pathway. The composition of distinct fatty acids in TAG determines the quality and property of lipids of different plants, and also contributes to cold temperature sensitivity of different plants.
